# RNA polymerase - Exiguobacterium sibiricum
KEGG pathway esi03020
Organism: Exiguobacterium sibiricum (Prokaryotes > Bacteria > Bacilli > Exiguobacterium)
Genes are placed on KEGG's reference pathway by orthology. The organism may not use every step.
Class: Genetic Information Processing > Transcription

[Genes]
* Exig_0088: DNA-directed RNA polymerase, beta subunit [K03043; EC 2.7.7.6]
* Exig_0089: DNA-directed RNA polymerase, beta' subunit [K03046; EC 2.7.7.6]
* Exig_0123: DNA-directed RNA polymerase, alpha subunit [K03040; EC 2.7.7.6]
* Exig_1929: DNA-directed RNA polymerase, omega subunit [K03060; EC 2.7.7.6]
* Exig_2735: DNA-directed RNA polymerase delta subunit [K03048]
